(R)-mevalonate biosynthesis in Schistosoma bovis

Class: Metabolic intermediate biosynthesis. Proteins placed by automatic annotation (unreviewed entries).

Sub-pathway: (R)-mevalonate from acetyl-CoA
Step 2 of 3: hydroxymethylglutaryl-CoA synthase (EC 2.3.3.10). Genes: DC041_0010461 (A0A430QM38)
  acetoacetyl-CoA + acetyl-CoA + H2O = (3S)-3-hydroxy-3-methylglutaryl-CoA + CoA + H(+) [RHEA:10188]
